L-isoleucine biosynthesis in Catellatospora methionotrophica

Class: Amino-acid biosynthesis. Proteins placed by automatic annotation (unreviewed entries).

Sub-pathway: 2-oxobutanoate from pyruvate
Step 1 of 3: (R)-citramalate synthase (EC 2.3.3.21). Genes: cimA (Cme02nite_14530, A0A8J3PFD7)
  pyruvate + acetyl-CoA + H2O = (3R)-citramalate + CoA + H(+) [RHEA:19045]

Sub-pathway: L-isoleucine from 2-oxobutanoate
Step 1 of 4: acetolactate synthase (EC 2.2.1.6). Genes: ilvH (Cme02nite_39670, A0A8J3LBD9), Cme02nite_39680 (A0A8J3LI85)
  2 pyruvate + H(+) = (2S)-2-acetolactate + CO2 [RHEA:25249]
Step 2 of 4: ketol-acid reductoisomerase (NADP(+)) (EC 1.1.1.86); ketol-acid reductoisomerase [NAD(P)(+)] (EC 1.1.1.383). Genes: ilvC (Cme02nite_39660, A0A8J3PGF3)
  (2R)-2,3-dihydroxy-3-methylbutanoate + NADP(+) = (2S)-2-acetolactate + NADPH + H(+) [RHEA:22068]
  (2R,3R)-2,3-dihydroxy-3-methylpentanoate + NADP(+) = (S)-2-ethyl-2-hydroxy-3-oxobutanoate + NADPH + H(+) [RHEA:13493]
Step 3 of 4: dihydroxy-acid dehydratase (EC 4.2.1.9). Genes: ilvD (Cme02nite_39700, A0A8J3L753)
  (2R)-2,3-dihydroxy-3-methylbutanoate = 3-methyl-2-oxobutanoate + H2O [RHEA:24809]
  (2R,3R)-2,3-dihydroxy-3-methylpentanoate = (S)-3-methyl-2-oxopentanoate + H2O [RHEA:27694]
Step 4 of 4: branched-chain-amino-acid transaminase (EC 2.6.1.42). Genes: ilvE1 (Cme02nite_39610, A0A8J3LC36)
  L-leucine + 2-oxoglutarate = 4-methyl-2-oxopentanoate + L-glutamate [RHEA:18321]
  L-valine + 2-oxoglutarate = 3-methyl-2-oxobutanoate + L-glutamate [RHEA:24813]
  L-isoleucine + 2-oxoglutarate = (S)-3-methyl-2-oxopentanoate + L-glutamate [RHEA:24801]
